EMBL GEMs Loktanella tamlensis DSM 26879: Lipids
Organism: Loktanella tamlensis DSM 26879
6 reactions and 3 genes.
The model file names no subsystems; reactions are grouped by the subsystem or pathway that their identifiers have in BiGG, VMH, KEGG or MetaCyc, so a group may be only a fragment of its pathway.

reaction | equation | compartment | EC | gene rule | PMID
Acetyl CoA C acyltransferase  decanoyl CoA | Acetyl-CoA + Decanoyl CoA <-> 3-Oxododecanoyl-CoA + CoA | cytosol | 2.3.1.16 | - | -
Acetyl CoA C acyltransferase  dodecanoyl CoA | Acetyl-CoA + Dodecanoyl CoA n C120CoA <-> 3-Oxotetradecanoyl-CoA + CoA | cytosol | - | - | -
Acyl CoA dehydrogenase  2 methylbutnoyl CoA | O2 + 2 2-Methylbutanoyl-CoA -> 2 H2O + 2 Trans-2-Methylbut-2-enoyl-CoA | cytosol | 1.3.99.2 | WP_090201504.1 | -
Acyl CoA dehydrogenase  decanoyl CoA | NAD+ + Decanoyl CoA <-> Trans-Dec-2-enoyl-CoA + H+ + NADH | cytosol | 1.1.1, 1.3.99.3 | WP_090201504.1 | -
Acyl CoA dehydrogenase  dodecanoyl CoA | NAD+ + Dodecanoyl CoA n C120CoA <-> H+ + NADH + Trans Dodec 2 enoyl CoA | cytosol | - | WP_090201504.1 | -
B-ketoacyl synthetase (n-C14:0) | Acetyl-CoA + 17 H+ + 6 Malonyl-CoA + 12 NADPH -> 6 CO2 + 7 CoA + 5 H2O + 12 NADP+ + Tetradecanoate (n-C14:0) | cytosol | 2.3.1.41 | WP_090198308.1 and WP_090198597.1 | -

Genes: WP_090201504.1, WP_090198308.1, WP_090198597.1